Organism: Eucalyptus grandis
Source: MapMan bin assignment (PLAZA 5.0)

Genes assigned to this bin (6):
- Eucgr.D02170
- Eucgr.L02729
- LOC104441311 (ent-kaurenoic acid oxidase 2)
- LOC104442000 (ent-kaurenoic acid oxidase 2)
- LOC104442002 (ent-kaurenoic acid oxidase 2)
- LOC104443189 (beta-amyrin 11-oxidase)

MapMan bin: Phytohormone action > gibberellin > biosynthesis > ent-kaurene oxidase
Identifier: 11.6.1.3
Parent bin: Phytohormone action > gibberellin > biosynthesis
